A KEGG organism pathway
Organism: Pseudomonas taiwanensis (Prokaryotes > Bacteria > other Gammaproteobacteria > Pseudomonas)
The steps and any description are KEGG's general ones. This genome's genes are matched to them by orthology.

Genes:
- ICN73_09100: TolC family outer membrane protein [K12340]
- ICN73_13240: TolC family outer membrane protein [K12340]
- ICN73_18555: secretin and TonB N-terminal domain-containing protein [K02453]
- gspD (ICN73_01155): type II secretion system secretin GspD [K02453]
- gspD (ICN73_08310): type II secretion system secretin GspD [K02453]
- ICN73_01160: pilus assembly protein PilZ [K02452]
- ICN73_18780: type II secretion system F family protein [K02455]
- gspF (ICN73_01145): type II secretion system inner membrane protein GspF [K02455]
- gspF (ICN73_08320): type II secretion system inner membrane protein GspF [K02455]
- ICN73_18560: type II secretion system protein [K02456]
- ICN73_18565: type II secretion system protein [K02456]
- gspG (ICN73_18785): type II secretion system major pseudopilin GspG [K02456]
- gspG (ICN73_01140): type II secretion system major pseudopilin GspG [K02456]
- gspG (ICN73_08325): type II secretion system major pseudopilin GspG [K02456]
- gspH (ICN73_01135): type II secretion system minor pseudopilin GspH [K02457]
- ICN73_08330: prepilin-type N-terminal cleavage/methylation domain-containing protein [K02457]
- ICN73_01130: type II secretion system protein GspI [K02458]
- gspI (ICN73_08335): type II secretion system minor pseudopilin GspI [K02458]
- ICN73_01125: prepilin-type N-terminal cleavage/methylation domain-containing protein [K02459]
- ICN73_08340: prepilin-type N-terminal cleavage/methylation domain-containing protein [K02459]
- gspK (ICN73_01175): type II secretion system minor pseudopilin GspK [K02460]
- ICN73_08345: general secretion pathway protein GspK [K02460]
- gspL (ICN73_01120): type II secretion system protein GspL [K02461]
- ICN73_08350: hypothetical protein [K02461]
- ICN73_18530: type II/IV secretion system protein [K02454; EC 7.4.2.8]
- tadA (ICN73_01150): Flp pilus assembly complex ATPase component TadA [K02454; EC 7.4.2.8]
- ICN73_07465: type II/IV secretion system protein [K02454; EC 7.4.2.8]
- gspE (ICN73_08315): type II secretion system ATPase GspE [K02454; EC 7.4.2.8]
- secD (ICN73_02230): protein translocase subunit SecD [K03072]
- secF (ICN73_02225): protein translocase subunit SecF [K03074]
- secE (ICN73_04275): preprotein translocase subunit SecE [K03073]
- secG (ICN73_10200): preprotein translocase subunit SecG [K03075]
- secY (ICN73_04110): preprotein translocase subunit SecY [K03076]
- yajC (ICN73_02235): preprotein translocase subunit YajC [K03210]
- yidC (ICN73_06425): membrane protein insertase YidC [K03217]
- secA (ICN73_11235): preprotein translocase subunit SecA [K03070; EC 7.4.2.8]
- ftsY (ICN73_08105): signal recognition particle-docking protein FtsY [K03110]
- secB (ICN73_08465): protein-export chaperone SecB [K03071]
- ffh (ICN73_11825): signal recognition particle protein [K03106; EC 3.6.5.4]
- tatA (ICN73_01180): twin-arginine translocase TatA/TatE family subunit [K03116]
- ICN73_08645: twin-arginine translocase TatA/TatE family subunit [K03116]
- tatB (ICN73_01185): twin-arginine translocase subunit TatB [K03117]
- tatB (ICN73_08640): Sec-independent protein translocase subunit TatB [K03117]
- tatC (ICN73_01190): twin-arginine translocase subunit TatC [K03118]
- tatC (ICN73_08635): twin-arginine translocase subunit TatC [K03118]
- ICN73_11770: ShlB/FhaC/HecB family hemolysin secretion/activation protein [K11017]
- ICN73_11765: hemagglutinin repeat-containing protein [K11016]
- tssI (ICN73_17655): type VI secretion system tip protein VgrG [K11904]
- tssI (ICN73_18975): type VI secretion system tip protein VgrG [K11904]
- tssI (ICN73_20170): type VI secretion system tip protein VgrG [K11904]
- ICN73_17660: Hcp family type VI secretion system effector [K11903]
- ICN73_20245: type VI secretion system tube protein Hcp [K11903]
- tssJ (ICN73_17675): type VI secretion system lipoprotein TssJ [K11906]
- tssJ (ICN73_20215): type VI secretion system lipoprotein TssJ [K11906]
- tssM (ICN73_17720): type VI secretion system membrane subunit TssM [K11891]
- ICN73_20230: ImcF-like family protein [K11891]
- tssM (ICN73_20240): type VI secretion system membrane subunit TssM [K11891]
- ICN73_17665: DotU family type IV/VI secretion system protein [K11892]
- ICN73_18980: DotU family type IV/VI secretion system protein [K11892]
- ICN73_20225: DotU family type IV/VI secretion system protein [K11892]
- tssH (ICN73_20210): type VI secretion system ATPase TssH [K11907]

This pathway is Bacterial secretion system - Pseudomonas taiwanensis.
KEGG pathway ptai03070
Class: Environmental Information Processing > Membrane transport

Gram-negative bacteria secrete a wide range of proteins whose functions include biogenesis of organelles, such as pilli and flagella, nutrient acquisition, virulence, and efflux of drugs and other toxins. Six distinct secretion systems have been shown to mediate protein export through the inner and outer membranes of Gram-negative bacteria. These pathways are highly conserved throughout the Gram-negative bacterial species. In Gram-positive bacteria, secreted proteins are commonly translocated across the single membrane by the Sec pathway or the two-arginine (Tat) pathway.
